Organism: Algoriella xinjiangensis. Proteins placed by automatic annotation (unreviewed entries).

Sub-pathway: phenylpyruvate from prephenate
Step 1 of 1: prephenate dehydratase (EC 4.2.1.51). Genes: SAMN05421738_109112 (A0A1I4XP67)
  prephenate + H(+) = 3-phenylpyruvate + CO2 + H2O [RHEA:21648]

Pathway: L-phenylalanine biosynthesis (amino-acid biosynthesis) in Algoriella xinjiangensis.
